MapMan bin: Solute transport > primary active transport > P-type ATPase superfamily > P4 family > phospholipid flippase complex > ALA P4-type ATPase component
Species: Cyanidioschyzon merolae
Database: MapMan bin assignment (Mercator4 X4, Ensembl Plants 39)
Identifier: 24.1.2.4.1.1
Parent bin: Solute transport > primary active transport > P-type ATPase superfamily > P4 family > phospholipid flippase complex

Genes assigned to this bin (2):
- CYME_CMS375C (phospholipid-transporting ATPase IIA)
- CYME_CMR306C (phospholipid-transporting ATPase IA)
